Organism: Allosediminivita pacifica. Proteins placed by automatic annotation (unreviewed entries).

Other members. Genes: C8N44_11153 (A0A2T6AV93), C8N44_10277 (A0A2T6B7M7)

Pathway: siroheme biosynthesis (porphyrin-containing compound metabolism) in Allosediminivita pacifica.
